# Purine metabolism - Streptomyces liangshanensis
KEGG pathway slia00230
Organism: Streptomyces liangshanensis (Prokaryotes > Bacteria > Actinomycetota > Streptomyces)
Derived from the reference map by orthology, which does not show that the pathway is active here.
Class: Metabolism > Nucleotide metabolism

De novo purine biosynthesis, PRPP + glutamine => IMP (module M00048, complete in this genome):
(1) 5-Phospho-alpha-D-ribose 1-diphosphate + L-Glutamine => 5-Phosphoribosylamine. 5-Phosphoribosylamine + Diphosphate + L-Glutamate <=> L-Glutamine + 5-Phospho-alpha-D-ribose 1-diphosphate + H2O (R01072, EC 2.4.2.14). Catalysed by amidophosphoribosyltransferase: HA039_18130.
(2) 5-Phosphoribosylamine => 5'-Phosphoribosylglycinamide. ATP + 5-Phosphoribosylamine + Glycine <=> ADP + Orthophosphate + 5'-Phosphoribosylglycinamide (R04144, EC 6.3.4.13). Catalysed by phosphoribosylamine---glycine ligase: purD (HA039_18025).
(3) 5'-Phosphoribosylglycinamide => 5'-Phosphoribosyl-N-formylglycinamide. 10-Formyltetrahydrofolate + 5'-Phosphoribosylglycinamide <=> Tetrahydrofolate + 5'-Phosphoribosyl-N-formylglycinamide (R04325, EC 2.1.2.2). Catalysed by phosphoribosylglycinamide formyltransferase 1: HA039_12770.
(4) 5'-Phosphoribosyl-N-formylglycinamide => 2-(Formamido)-N1-(5'-phosphoribosyl)acetamidine. ATP + 5'-Phosphoribosyl-N-formylglycinamide + L-Glutamine + H2O <=> ADP + Orthophosphate + 2-(Formamido)-N1-(5'-phosphoribosyl)acetamidine + L-Glutamate (R04463, EC 6.3.5.3). Catalysed by phosphoribosylformylglycinamidine synthase subunit PurS: purS (HA039_18090); phosphoribosylformylglycinamidine synthase subunit PurQ / glutaminase: purQ (HA039_18095); phosphoribosylformylglycinamidine synthase subunit PurL: purL (HA039_18100).
(5) 2-(Formamido)-N1-(5'-phosphoribosyl)acetamidine => Aminoimidazole ribotide. ATP + 2-(Formamido)-N1-(5'-phosphoribosyl)acetamidine <=> ADP + Orthophosphate + Aminoimidazole ribotide (R04208, EC 6.3.3.1). Catalysed by phosphoribosylformylglycinamidine cyclo-ligase: HA039_18135.
(6) Aminoimidazole ribotide => 5-Carboxyamino-1-(5-phospho-D-ribosyl)imidazole. ATP + Aminoimidazole ribotide + HCO3- <=> ADP + Orthophosphate + 5-Carboxyamino-1-(5-phospho-D-ribosyl)imidazole (R07404, EC 6.3.4.18). Catalysed by 5-(carboxyamino)imidazole ribonucleotide synthase: HA039_21400.
(7) 5-Carboxyamino-1-(5-phospho-D-ribosyl)imidazole <=> 1-(5-Phospho-D-ribosyl)-5-amino-4-imidazolecarboxylate (R07405, EC 5.4.99.18). Catalysed by 5-(carboxyamino)imidazole ribonucleotide mutase: purE (HA039_21405).
(8) 1-(5-Phospho-D-ribosyl)-5-amino-4-imidazolecarboxylate <=> 1-(5'-Phosphoribosyl)-5-amino-4-(N-succinocarboxamide)-imidazole. ATP + 1-(5-Phospho-D-ribosyl)-5-amino-4-imidazolecarboxylate + L-Aspartate <=> ADP + Orthophosphate + 1-(5'-Phosphoribosyl)-5-amino-4-(N-succinocarboxamide)-imidazole (R04591, EC 6.3.2.6). Catalysed by phosphoribosylaminoimidazole-succinocarboxamide synthase: HA039_18045.
(9) 1-(5'-Phosphoribosyl)-5-amino-4-(N-succinocarboxamide)-imidazole <=> 1-(5'-Phosphoribosyl)-5-amino-4-imidazolecarboxamide. 1-(5'-Phosphoribosyl)-5-amino-4-(N-succinocarboxamide)-imidazole <=> Fumarate + 1-(5'-Phosphoribosyl)-5-amino-4-imidazolecarboxamide (R04559, EC 4.3.2.2). Catalysed by adenylosuccinate lyase: HA039_29870.
(10) 1-(5'-Phosphoribosyl)-5-amino-4-imidazolecarboxamide => 1-(5'-Phosphoribosyl)-5-formamido-4-imidazolecarboxamide. 10-Formyltetrahydrofolate + 1-(5'-Phosphoribosyl)-5-amino-4-imidazolecarboxamide <=> Tetrahydrofolate + 1-(5'-Phosphoribosyl)-5-formamido-4-imidazolecarboxamide (R04560, EC 2.1.2.3). Catalysed by phosphoribosylaminoimidazolecarboxamide formyltransferase / IMP cyclohydrolase: purH (HA039_12765).
(11) 1-(5'-Phosphoribosyl)-5-formamido-4-imidazolecarboxamide <=> IMP. IMP + H2O <=> 1-(5'-Phosphoribosyl)-5-formamido-4-imidazolecarboxamide (R01127, EC 3.5.4.10). Catalysed by phosphoribosylaminoimidazolecarboxamide formyltransferase / IMP cyclohydrolase: purH.

Guanine ribonucleotide biosynthesis, IMP => GDP,GTP (module M00050, complete in this genome):
(1) IMP => Xanthosine 5'-phosphate. IMP + NAD+ + H2O <=> Xanthosine 5'-phosphate + NADH + H+ (R01130, EC 1.1.1.205). Catalysed by IMP dehydrogenase: HA039_12975, guaB (HA039_12980).
(2) Xanthosine 5'-phosphate => GMP. ATP + Xanthosine 5'-phosphate + Ammonia <=> AMP + Diphosphate + GMP (R01230, EC 6.3.5.2). Catalysed by GMP synthase (glutamine-hydrolysing): guaA (HA039_12915). Alternatively: ATP + Xanthosine 5'-phosphate + L-Glutamine + H2O <=> AMP + Diphosphate + GMP + L-Glutamate (R01231, EC 6.3.5.2). Catalysed by GMP synthase (glutamine-hydrolysing): guaA.
(3) GMP <=> GDP. ATP + GMP <=> ADP + GDP (R00332, EC 2.7.4.8). Catalysed by guanylate kinase: gmk (HA039_28865).
(4) GDP <=> GTP. ATP + GDP <=> ADP + GTP (R00330, EC 2.7.4.6). Catalysed by nucleoside-diphosphate kinase: ndk (HA039_23405).

Adenine ribonucleotide biosynthesis, IMP => ADP,ATP (module M00049, complete in this genome):
(1) IMP => N6-(1,2-Dicarboxyethyl)-AMP. GTP + IMP + L-Aspartate <=> GDP + Orthophosphate + N6-(1,2-Dicarboxyethyl)-AMP (R01135, EC 6.3.4.4). Catalysed by adenylosuccinate synthase: HA039_15580.
(2) N6-(1,2-Dicarboxyethyl)-AMP => AMP. N6-(1,2-Dicarboxyethyl)-AMP <=> Fumarate + AMP (R01083, EC 4.3.2.2). Catalysed by adenylosuccinate lyase: HA039_29870.
(3) AMP <=> ADP. ATP + AMP <=> 2 ADP (R00127, EC 2.7.4.3). Catalysed by adenylate kinase: HA039_13310.
(4) ADP <=> ATP. ATP + NDP <=> ADP + Nucleoside triphosphate (R00331, EC 2.7.4.6). Catalysed by nucleoside-diphosphate kinase: ndk.

Deoxyribonucleotide biosynthesis, ADP/GDP/CDP/UDP => dATP/dGTP/dCTP/dUTP (module M00053, complete in this genome):
(1) ADP => dADP. dADP + Thioredoxin disulfide + H2O <=> Thioredoxin + ADP (R02017, EC 1.17.4.1). Catalysed by ribonucleoside-diphosphate reductase alpha chain: HA039_08230, HA039_10875; ribonucleoside-diphosphate reductase beta chain: HA039_10880.
(2) dADP <=> dATP. ATP + dADP <=> ADP + dATP (R01137, EC 2.7.4.6). Catalysed by nucleoside-diphosphate kinase: ndk.
(3) New starting compound: GDP => dGDP. dGDP + Thioredoxin disulfide + H2O <=> GDP + Thioredoxin (R02019, EC 1.17.4.1). Catalysed by ribonucleoside-diphosphate reductase alpha chain: HA039_08230, HA039_10875; ribonucleoside-diphosphate reductase beta chain: HA039_10880.
(4) dGDP <=> dGTP. ATP + dGDP <=> ADP + dGTP (R01857, EC 2.7.4.6). Catalysed by nucleoside-diphosphate kinase: ndk.
(5) New starting compound: CDP => dCDP. dCDP + Thioredoxin disulfide + H2O <=> Thioredoxin + CDP (R02024, EC 1.17.4.1). Catalysed by ribonucleoside-diphosphate reductase alpha chain: HA039_08230, HA039_10875; ribonucleoside-diphosphate reductase beta chain: HA039_10880.
(6) dCDP => dCTP. ATP + dCDP <=> ADP + dCTP (R02326, EC 2.7.4.6). Catalysed by nucleoside-diphosphate kinase: ndk.
(7) New starting compound: UDP => dUDP. dUDP + Thioredoxin disulfide + H2O <=> Thioredoxin + UDP (R02018, EC 1.17.4.1). Catalysed by ribonucleoside-diphosphate reductase alpha chain: HA039_08230, HA039_10875; ribonucleoside-diphosphate reductase beta chain: HA039_10880.
(8) dUDP => dUTP. ATP + dUDP <=> ADP + dUTP (R02331, EC 2.7.4.6). Catalysed by nucleoside-diphosphate kinase: ndk.

Purine degradation, xanthine => urea (module M00546, partly present):
(1) Xanthine => Urate. Reaction R02103 or R02107. No gene is listed for this step.
(2) Urate => 5-Hydroxyisourate. Urate + Oxygen + H2O <=> 5-Hydroxyisourate + Hydrogen peroxide (R02106, EC 1.7.3.3). Catalysed by urate oxidase: pucL (HA039_06290).
(3) 5-Hydroxyisourate => 5-Hydroxy-2-oxo-4-ureido-2,5-dihydro-1H-imidazole-5-carboxylate. 5-Hydroxyisourate + H2O <=> 5-Hydroxy-2-oxo-4-ureido-2,5-dihydro-1H-imidazole-5-carboxylate (R06601, EC 3.5.2.17). Catalysed by 5-hydroxyisourate hydrolase: uraH (HA039_06295).
(4) 5-Hydroxy-2-oxo-4-ureido-2,5-dihydro-1H-imidazole-5-carboxylate => (S)-Allantoin. 5-Hydroxy-2-oxo-4-ureido-2,5-dihydro-1H-imidazole-5-carboxylate <=> (S)-Allantoin + CO2 (R06604, EC 4.1.1.97). Catalysed by 2-oxo-4-hydroxy-4-carboxy-5-ureidoimidazoline decarboxylase: uraD (HA039_06300), HA039_12560.
(5) (S)-Allantoin <=> Allantoate. (S)-Allantoin + H2O <=> Allantoate (R02425, EC 3.5.2.5). Catalysed by allantoinase: allB (HA039_06225).
(6) Allantoate <=> Urea. Allantoate + H2O <=> (S)-Ureidoglycolate + Urea (R02422, EC 3.5.3.4). Catalysed by allantoicase: alc (HA039_06220).

Adenine ribonucleotide degradation, AMP => Urate (module M00958, partly present):
(1) AMP => IMP. Reaction R00181. No gene is listed for this step.
(2) IMP => Inosine. IMP + H2O <=> Inosine + Orthophosphate (R01126, EC 3.1.3.5). Catalysed by 5'-nucleotidase: HA039_18610; 5'-nucleotidase: HA039_22375.
(3) From the substrate of step 1: AMP => Adenosine. AMP + H2O <=> Adenosine + Orthophosphate (R00183, EC 3.1.3.5). Catalysed by 5'-nucleotidase: HA039_18610; 5'-nucleotidase: HA039_22375.
(4) Adenosine => Inosine. Adenosine + H2O <=> Inosine + Ammonia (R01560, EC 3.5.4.4). Catalysed by adenosine deaminase: HA039_12365, HA039_13565; purine-nucleoside/S-methyl-5'-thioadenosine phosphorylase / adenosine deaminase: pgeF (HA039_25655).
(5) Inosine <=> Hypoxanthine. Inosine + Orthophosphate <=> Hypoxanthine + alpha-D-Ribose 1-phosphate (R01863, EC 2.4.2.1). Catalysed by purine-nucleoside phosphorylase: HA039_12275; purine-nucleoside/S-methyl-5'-thioadenosine phosphorylase / adenosine deaminase: pgeF.
(6) Hypoxanthine => Xanthine. Reaction R01768 or R01769. No gene is listed for this step.
(7) Xanthine => Urate. Reaction R02103 or R02107. No gene is listed for this step.

Guanine ribonucleotide degradation, GMP => Urate (module M00959, partly present):
(1) GMP => Guanosine. GMP + H2O <=> Guanosine + Orthophosphate (R01227, EC 3.1.3.5). Catalysed by 5'-nucleotidase: HA039_18610; 5'-nucleotidase: HA039_22375.
(2) Guanosine <=> Guanine. Guanosine + Orthophosphate <=> Guanine + alpha-D-Ribose 1-phosphate (R02147, EC 2.4.2.1). Catalysed by purine-nucleoside phosphorylase: HA039_12275; purine-nucleoside/S-methyl-5'-thioadenosine phosphorylase / adenosine deaminase: pgeF.
(3) Guanine => Xanthine. Reaction R01676. No gene is listed for this step.
(4) Xanthine => Urate. Reaction R02103 or R02107. No gene is listed for this step.

Further reactions:
- D-Ribose 5-phosphate => 5-Phospho-alpha-D-ribose 1-diphosphate. ATP + D-Ribose 5-phosphate <=> AMP + 5-Phospho-alpha-D-ribose 1-diphosphate (R01049, EC 2.7.6.1). Catalysed by ribose-phosphate pyrophosphokinase: HA039_20955, HA039_00530.
- 1-(5'-Phosphoribosyl)-5-amino-4-imidazolecarboxamide <=> 5-Amino-4-imidazolecarboxyamide. 1-(5'-Phosphoribosyl)-5-amino-4-imidazolecarboxamide + Diphosphate <=> 5-Amino-4-imidazolecarboxyamide + 5-Phospho-alpha-D-ribose 1-diphosphate (R04378, EC 2.4.2.7). Catalysed by adenine phosphoribosyltransferase: HA039_28695.
- Adenine => Hypoxanthine. Adenine + H2O <=> Hypoxanthine + Ammonia (R01244, EC 3.5.4.2). Catalysed by adenine deaminase: add (HA039_02105).
- Hypoxanthine => IMP. IMP + Diphosphate <=> Hypoxanthine + 5-Phospho-alpha-D-ribose 1-diphosphate (R01132, EC 2.4.2.8). Catalysed by hypoxanthine phosphoribosyltransferase: hpt (HA039_14760).
- Adenine <=> Deoxyadenosine. Deoxyadenosine + Orthophosphate <=> Adenine + 2-Deoxy-D-ribose 1-phosphate (R02557, EC 2.4.2.1). Catalysed by purine-nucleoside phosphorylase: HA039_12275.
- dAMP <=> dADP. ATP + dAMP <=> ADP + dADP (R01547, EC 2.7.4.3). Catalysed by adenylate kinase: HA039_13310.
- dAMP <=> Deoxyadenosine. dAMP + H2O <=> Deoxyadenosine + Orthophosphate (R02088, EC 3.1.3.5). Catalysed by 5'-nucleotidase: HA039_18610; 5'-nucleotidase: HA039_22375.
- Deoxyadenosine => Deoxyinosine. Deoxyadenosine + H2O <=> Deoxyinosine + Ammonia (R02556, EC 3.5.4.4). Catalysed by adenosine deaminase: HA039_12365, HA039_13565.
- Deoxyinosine <=> Hypoxanthine. Deoxyinosine + Orthophosphate <=> Hypoxanthine + 2-Deoxy-D-ribose 1-phosphate (R02748, EC 2.4.2.1). Catalysed by purine-nucleoside phosphorylase: HA039_12275.
- AMP <=> Adenine. AMP + Diphosphate <=> Adenine + 5-Phospho-alpha-D-ribose 1-diphosphate (R00190, EC 2.4.2.7). Catalysed by adenine phosphoribosyltransferase: HA039_28695.
- Adenosine <=> AMP. ATP + Adenosine <=> ADP + AMP (R00185, EC 2.7.1.20). Catalysed by adenosine kinase: HA039_25310.
- Adenosine <=> Adenine. Adenosine + Orthophosphate <=> Adenine + alpha-D-Ribose 1-phosphate (R01561, EC 2.4.2.1). Catalysed by purine-nucleoside phosphorylase: HA039_12275; purine-nucleoside/S-methyl-5'-thioadenosine phosphorylase / adenosine deaminase: pgeF.
- Xanthine => Xanthosine 5'-phosphate. Xanthosine 5'-phosphate + Diphosphate <=> Xanthine + 5-Phospho-alpha-D-ribose 1-diphosphate (R02142, EC 2.4.2.8). Catalysed by hypoxanthine phosphoribosyltransferase: hpt.
- Xanthosine 5'-phosphate => Xanthosine. Xanthosine 5'-phosphate + H2O <=> Xanthosine + Orthophosphate (R02719, EC 3.1.3.5). Catalysed by 5'-nucleotidase: HA039_18610; 5'-nucleotidase: HA039_22375.
- Xanthosine <=> Xanthine. Xanthosine + Orthophosphate <=> Xanthine + alpha-D-Ribose 1-phosphate (R02297, EC 2.4.2.1). Catalysed by purine-nucleoside phosphorylase: HA039_12275.
- Urea => HCO3- + Ammonia. Urea + 2 H2O <=> HCO3- + 2 Ammonia (R13420, EC 3.5.1.5). Catalysed by urease subunit alpha: HA039_30025; urease subunit beta: HA039_30020; urease subunit gamma: HA039_30015.
- ADP => P1,P4-Bis(5'-adenosyl)tetraphosphate. ADP + ATP <=> Orthophosphate + P1,P4-Bis(5'-adenosyl)tetraphosphate (R00126, EC 2.7.7.53). Catalysed by ATP adenylyltransferase: HA039_28620.
- ATP => 3',5'-Cyclic AMP. ATP <=> 3',5'-Cyclic AMP + Diphosphate (R00089, EC 4.6.1.1). Catalysed by adenylate cyclase: HA039_12225.
- GMP => IMP. IMP + Ammonia + NADP+ <=> GMP + NADPH + H+ (R01134, EC 1.7.1.7). Catalysed by GMP reductase: HA039_28935.
- Guanine => GMP. GMP + Diphosphate <=> Guanine + 5-Phospho-alpha-D-ribose 1-diphosphate (R01229, EC 2.4.2.8). Catalysed by hypoxanthine phosphoribosyltransferase: hpt.
- dGTP => dGMP. dGTP + H2O <=> dGMP + Diphosphate (R01855, EC 3.6.1.-). Catalysed by XTP/dITP diphosphohydrolase: rdgB (HA039_22180).
- dGMP <=> Deoxyguanosine. dGMP + H2O <=> Deoxyguanosine + Orthophosphate (R01968, EC 3.1.3.5). Catalysed by 5'-nucleotidase: HA039_18610; 5'-nucleotidase: HA039_22375.
- dGMP <=> dGDP. ATP + dGMP <=> ADP + dGDP (R02090, EC 2.7.4.8). Catalysed by guanylate kinase: gmk.
- N6-Succino-2-amino-2'-deoxyadenylate => dZMP. N6-Succino-2-amino-2'-deoxyadenylate <=> dZMP + Fumarate (R12851, EC 4.3.2.2). Catalysed by adenylosuccinate lyase: HA039_29870.
- dZMP => dZDP. dZMP + ATP <=> dZDP + ADP (R12852, EC 2.7.4.8). Catalysed by guanylate kinase: gmk.
- dZDP => dZTP. dZDP + ATP <=> dZTP + ADP (R12853, EC 2.7.4.6). Catalysed by nucleoside-diphosphate kinase: ndk.
- Deoxyguanosine <=> Guanine. Deoxyguanosine + Orthophosphate <=> Guanine + 2-Deoxy-D-ribose 1-phosphate (R01969, EC 2.4.2.1). Catalysed by purine-nucleoside phosphorylase: HA039_12275.
- dGTP => Deoxyguanosine. dGTP + H2O <=> Deoxyguanosine + Triphosphate (R01856, EC 3.1.5.1). Catalysed by dGTPase: HA039_24095.
- GTP => Guanosine 3'-diphosphate 5'-triphosphate. ATP + GTP <=> AMP + Guanosine 3'-diphosphate 5'-triphosphate (R00429, EC 2.7.6.5). Catalysed by GTP diphosphokinase / guanosine-3',5'-bis(diphosphate) 3'-diphosphatase: HA039_08285, HA039_28700.
- Guanosine 3'-diphosphate 5'-triphosphate <=> Guanosine 3',5'-bis(diphosphate). Guanosine 3'-diphosphate 5'-triphosphate + H2O <=> Guanosine 3',5'-bis(diphosphate) + Orthophosphate (R03409, EC 3.6.1.11, 3.6.1.40). Catalysed by exopolyphosphatase / guanosine-5'-triphosphate,3'-diphosphate pyrophosphatase: HA039_14495, HA039_21175.
- Guanosine 3',5'-bis(diphosphate) <=> GDP. Guanosine 3',5'-bis(diphosphate) + H2O <=> GDP + Diphosphate (R00336, EC 3.1.7.2). Catalysed by GTP diphosphokinase / guanosine-3',5'-bis(diphosphate) 3'-diphosphatase: HA039_08285, HA039_28700.
- GTP => 3',5'-Cyclic GMP. GTP <=> 3',5'-Cyclic GMP + Diphosphate (R00434, EC 4.6.1.1). Catalysed by adenylate cyclase: HA039_12225.
- IDP <=> ITP. ATP + IDP <=> ADP + ITP (R00722, EC 2.7.4.6). Catalysed by nucleoside-diphosphate kinase: ndk.
- ITP => IMP. ITP + H2O <=> IMP + Diphosphate (R00720, EC 3.6.1.66). Catalysed by XTP/dITP diphosphohydrolase: rdgB.
- alpha-D-Ribose 1-phosphate <=> D-Ribose 5-phosphate (R01057, EC 5.4.2.2). Catalysed by phosphoglucomutase: HA039_31725.
- XTP => Xanthosine 5'-phosphate. XTP + H2O <=> Xanthosine 5'-phosphate + Diphosphate (R02720, EC 3.6.1.66). Catalysed by XTP/dITP diphosphohydrolase: rdgB.
- dIDP <=> dITP. ATP + dIDP <=> ADP + dITP (R03530, EC 2.7.4.6). Catalysed by nucleoside-diphosphate kinase: ndk.
- dITP => 2'-Deoxyinosine 5'-phosphate. dITP + H2O <=> 2'-Deoxyinosine 5'-phosphate + Diphosphate (R03531, EC 3.6.1.66). Catalysed by XTP/dITP diphosphohydrolase: rdgB.
- 2',3'-Cyclic AMP => 3'-AMP. 2',3'-Cyclic AMP + H2O <=> 3'-AMP (R03537, EC 3.1.4.16). Catalysed by 2',3'-cyclic-nucleotide 2'-phosphodiesterase / 3'-nucleotidase: HA039_26025.
- 3'-AMP => Adenosine. 3'-AMP + H2O <=> Adenosine + Orthophosphate (R01562, EC 3.1.3.6). Catalysed by 2',3'-cyclic-nucleotide 2'-phosphodiesterase / 3'-nucleotidase: HA039_26025.
- 2',3'-Cyclic GMP => Guanosine 3'-phosphate. 2',3'-Cyclic GMP + H2O <=> Guanosine 3'-phosphate (R05135, EC 3.1.4.16). Catalysed by 2',3'-cyclic-nucleotide 2'-phosphodiesterase / 3'-nucleotidase: HA039_26025.
- Guanosine 3'-phosphate => Guanosine. Guanosine 3'-phosphate + H2O <=> Guanosine + Orthophosphate (R02148, EC 3.1.3.6). Catalysed by 2',3'-cyclic-nucleotide 2'-phosphodiesterase / 3'-nucleotidase: HA039_26025.
- Sulfate => Adenylyl sulfate. ATP + Sulfate <=> Diphosphate + Adenylyl sulfate (R00529, EC 2.7.7.4). Catalysed by sulfate adenylyltransferase subunit 1: HA039_06630; sulfate adenylyltransferase subunit 2: cysD (HA039_06625).
- Adenylyl sulfate => 3'-Phosphoadenylyl sulfate. ATP + Adenylyl sulfate <=> ADP + 3'-Phosphoadenylyl sulfate (R00509, EC 2.7.1.25). Catalysed by adenylylsulfate kinase: cysC (HA039_06620).
- Adenylyl sulfate => P1,P4-Bis(5'-adenosyl)tetraphosphate. Adenylyl sulfate + ATP <=> Sulfate + P1,P4-Bis(5'-adenosyl)tetraphosphate (R01618, EC 2.7.7.53). Catalysed by ATP adenylyltransferase: HA039_28620.

Modules complete in this genome:
- De novo purine biosynthesis, PRPP + glutamine => IMP (M00048)
- Adenine ribonucleotide biosynthesis, IMP => ADP,ATP (M00049)
- Guanine ribonucleotide biosynthesis, IMP => GDP,GTP (M00050)
- Deoxyribonucleotide biosynthesis, ADP/GDP/CDP/UDP => dATP/dGTP/dCTP/dUTP (M00053)
- PRPP biosynthesis, ribose-5P => PRPP (M00005)
